A KEGG organism pathway
Organism: Populus nigra (Lombardy poplar) (Eukaryotes > Plants > Eudicots > Willow family)
Projected from a reference pathway through KEGG orthologs, so not all of it need apply to this organism.

Reaction sequence 1:
1) Pimeloyl-[acyl-carrier protein] => 8-Amino-7-oxononanoate. Pimeloyl-[acyl-carrier protein] + L-Alanine <=> 8-Amino-7-oxononanoate + Acyl-carrier protein + CO2 (R10124, EC 2.3.1.47). Catalysed by 8-amino-7-oxononanoate synthase: 133697416.
2) New starting compound: Pimeloyl-CoA => 8-Amino-7-oxononanoate. Pimeloyl-CoA + L-Alanine <=> 8-Amino-7-oxononanoate + CoA + CO2 (R03210, EC 2.3.1.47). Catalysed by 8-amino-7-oxononanoate synthase: 133697416.
3) 8-Amino-7-oxononanoate => 7,8-Diaminononanoate. S-Adenosyl-L-methionine + 8-Amino-7-oxononanoate <=> S-Adenosyl-4-methylthio-2-oxobutanoate + 7,8-Diaminononanoate (R03231, EC 2.6.1.62). Catalysed by bifunctional dethiobiotin synthetase / spermidine---8-amino-7-oxononanoate transaminase: 133690290.
4) 7,8-Diaminononanoate => Dethiobiotin. ATP + 7,8-Diaminononanoate + CO2 <=> ADP + Orthophosphate + Dethiobiotin (R03182, EC 6.3.3.3). Catalysed by bifunctional dethiobiotin synthetase / spermidine---8-amino-7-oxononanoate transaminase: 133690290.
5) Dethiobiotin => Biotin. Dethiobiotin + Sulfur donor + 2 S-Adenosyl-L-methionine + 2 e- + 2 H+ <=> Biotin + 2 L-Methionine + 2 5'-Deoxyadenosine (R01078, EC 2.8.1.6). Catalysed by biotin synthase: 133670666, 133672589.

Reaction sequence 2 (genes listed for only part of it):
1) Malonyl-[acyl-carrier protein] => Malonyl-[acp] methyl ester. Reaction R09543. No gene is listed for this step.
2) Malonyl-[acp] methyl ester => 3-Ketoglutaryl-[acp] methyl ester. Malonyl-[acp] methyl ester + Malonyl-[acyl-carrier protein] <=> 3-Ketoglutaryl-[acp] methyl ester + CO2 + Acyl-carrier protein (R10115, EC 2.3.1.179). Catalysed by 3-oxoacyl-[acyl-carrier-protein] synthase II: 133674277, 133689231, 133691131, 133699722, 133701012, 133701585, 133703721.
3) 3-Ketoglutaryl-[acp] methyl ester => 3-Hydroxyglutaryl-[acp] methyl ester. 3-Ketoglutaryl-[acp] methyl ester + NADPH + H+ <=> 3-Hydroxyglutaryl-[acp] methyl ester + NADP+ (R10116, EC 1.1.1.100). Catalysed by 3-oxoacyl-[acyl-carrier protein] reductase: 133669239, 133670031, 133697391, 133705036.
4) 3-Hydroxyglutaryl-[acp] methyl ester => Enoylglutaryl-[acp] methyl ester. 3-Hydroxyglutaryl-[acp] methyl ester <=> Enoylglutaryl-[acp] methyl ester + H2O (R10117, EC 4.2.1.59). Catalysed by 3-hydroxyacyl-[acyl-carrier-protein] dehydratase: 133701066.
5) Enoylglutaryl-[acp] methyl ester => Glutaryl-[acp] methyl ester. Enoylglutaryl-[acp] methyl ester + NADPH + H+ <=> Glutaryl-[acp] methyl ester + NADP+ (R10118, EC 1.3.1.10). Catalysed by enoyl-[acyl-carrier protein] reductase I: 133677338, 133692413, 133702372.
6) Glutaryl-[acp] methyl ester => 3-Ketopimeloyl-[acp] methyl ester. Glutaryl-[acp] methyl ester + Malonyl-[acyl-carrier protein] <=> 3-Ketopimeloyl-[acp] methyl ester + CO2 + Acyl-carrier protein (R10119, EC 2.3.1.179). Catalysed by 3-oxoacyl-[acyl-carrier-protein] synthase II: 133674277, 133689231, 133691131, 133699722, 133701012, 133701585, 133703721.
7) 3-Ketopimeloyl-[acp] methyl ester => 3-Hydroxypimeloyl-[acp] methyl ester. 3-Ketopimeloyl-[acp] methyl ester + NADPH + H+ <=> 3-Hydroxypimeloyl-[acp] methyl ester + NADP+ (R10120, EC 1.1.1.100). Catalysed by 3-oxoacyl-[acyl-carrier protein] reductase: 133669239, 133670031, 133697391, 133705036.
8) 3-Hydroxypimeloyl-[acp] methyl ester => Enoylpimeloyl-[acp] methyl ester. 3-Hydroxypimeloyl-[acp] methyl ester <=> Enoylpimeloyl-[acp] methyl ester + H2O (R10121, EC 4.2.1.59). Catalysed by 3-hydroxyacyl-[acyl-carrier-protein] dehydratase: 133701066.
9) Enoylpimeloyl-[acp] methyl ester => Pimeloyl-[acyl-carrier protein] methyl ester. Enoylpimeloyl-[acp] methyl ester + NADPH + H+ <=> Pimeloyl-[acyl-carrier protein] methyl ester + NADP+ (R10122, EC 1.3.1.10). Catalysed by enoyl-[acyl-carrier protein] reductase I: 133677338, 133692413, 133702372.
10) Pimeloyl-[acyl-carrier protein] methyl ester => Pimeloyl-[acyl-carrier protein]. Reaction R09725. No gene is listed for this step.

Further reactions:
- 8-Amino-7-(carboxyamino)nonanoate => Dethiobiotin. 8-Amino-7-(carboxyamino)nonanoate + ATP <=> Dethiobiotin + ADP + Orthophosphate (R12934, EC 6.3.3.3). Catalysed by bifunctional dethiobiotin synthetase / spermidine---8-amino-7-oxononanoate transaminase: 133690290.
- 8-Amino-7-oxononanoate => 7,8-Diaminononanoate. Spermidine + 8-Amino-7-oxononanoate <=> N-(3-Aminopropyl)-4-aminobutanal + 7,8-Diaminononanoate (R13517, EC 2.6.1.127). Catalysed by bifunctional dethiobiotin synthetase / spermidine---8-amino-7-oxononanoate transaminase: 133690290.
- Biotin => Biotinyl-5'-AMP. ATP + Biotin <=> Diphosphate + Biotinyl-5'-AMP (R01074, EC 6.3.4.10, 6.3.4.11, 6.3.4.15, 6.3.4.9). Catalysed by biotin---protein ligase: 133690846, 133693685.
- Biotinyl-5'-AMP => Holo-[carboxylase]. Biotinyl-5'-AMP + Apo-[carboxylase] <=> AMP + Holo-[carboxylase] (R05145, EC 6.3.4.10, 6.3.4.11, 6.3.4.15, 6.3.4.9). Catalysed by biotin---protein ligase: 133690846, 133693685.

The pathway described above: Biotin metabolism - Populus nigra (Lombardy poplar)
KEGG pathway pnz00780
Class: Metabolism > Metabolism of cofactors and vitamins

Modules complete in this genome:
- Biotin biosynthesis, pimeloyl-ACP/CoA => biotin (M00123)
